RNA degradation - Actinomyces graevenitzii
KEGG pathway agh03018
Organism: Actinomyces graevenitzii (Prokaryotes > Bacteria > Actinomycetota > Actinomyces)
Derived from the reference map by orthology, which does not show that the pathway is active here.
Class: Genetic Information Processing > Folding, sorting and degradation

[Genes]
* M3I41_03215: Rne/Rng family ribonuclease [K08300; EC 3.1.26.12]
* eno (M3I41_08120): phosphopyruvate hydratase [K01689; EC 4.2.1.11]
* M3I41_05520: polyribonucleotide nucleotidyltransferase [K00962; EC 2.7.7.8]
* rho (M3I41_02990): transcription termination factor Rho [K03628]
* M3I41_06005: ribonuclease J [K12574; EC 3.1.-.-]
* M3I41_03015: 6-phosphofructokinase [K00850; EC 2.7.1.11]
* dnaK (M3I41_00615): molecular chaperone DnaK [K04043]
* groL (M3I41_08750): chaperonin GroEL [K04077; EC 5.6.1.7]
* M3I41_01375: RNA degradosome polyphosphate kinase [K00937; EC 2.7.4.1]
* M3I41_08995: CCA tRNA nucleotidyltransferase [K00970; EC 2.7.7.19]
